IMP biosynthesis via de novo pathway in Amycolatopsis methanolica 239

Class: Purine metabolism. Proteins placed by automatic annotation (unreviewed entries).

Sub-pathway: IMP from 5-formamido-1-(5-phospho-D-ribosyl)imidazole-4-carboxamide
Step 1 of 1: IMP cyclohydrolase (EC 3.5.4.10); phosphoribosylaminoimidazolecarboxamide formyltransferase (EC 2.1.2.3). Genes: purH (AMETH_0771, A0A076MJ23)
  IMP + H2O = 5-formamido-1-(5-phospho-D-ribosyl)imidazole-4-carboxamide [RHEA:18445]
  (6R)-10-formyltetrahydrofolate + 5-amino-1-(5-phospho-beta-D-ribosyl)imidazole-4-carboxamide = 5-formamido-1-(5-phospho-D-ribosyl)imidazole-4-carboxamide + (6S)-5,6,7,8-tetrahydrofolate [RHEA:22192]

Sub-pathway: N(1)-(5-phospho-D-ribosyl)glycinamide from 5-phospho-alpha-D-ribose 1-diphosphate
Step 1 of 2: amidophosphoribosyltransferase (EC 2.4.2.14). Genes: purF (AMETH_6898, A0A076N7U3)
  5-phospho-beta-D-ribosylamine + L-glutamate + diphosphate = 5-phospho-alpha-D-ribose 1-diphosphate + L-glutamine + H2O [RHEA:14905]
Step 2 of 2: phosphoribosylamine--glycine ligase (EC 6.3.4.13). Genes: purD (AMETH_6854, A0A076N6J5)
  5-phospho-beta-D-ribosylamine + glycine + ATP = N(1)-(5-phospho-beta-D-ribosyl)glycinamide + ADP + phosphate + H(+) [RHEA:17453]

Sub-pathway: N(2)-formyl-N(1)-(5-phospho-D-ribosyl)glycinamide from N(1)-(5-phospho-D-ribosyl)glycinamide (10-formyl THF route)
Step 1 of 1: phosphoribosylglycinamide formyltransferase 1 (EC 2.1.2.2). Genes: purN (AMETH_0770, A0A076MSU6)
  N(1)-(5-phospho-beta-D-ribosyl)glycinamide + (6R)-10-formyltetrahydrofolate = N(2)-formyl-N(1)-(5-phospho-beta-D-ribosyl)glycinamide + (6S)-5,6,7,8-tetrahydrofolate + H(+) [RHEA:15053]

Sub-pathway: 5-amino-1-(5-phospho-D-ribosyl)imidazole from N(2)-formyl-N(1)-(5-phospho-D-ribosyl)glycinamide
Step 1 of 2: phosphoribosylformylglycinamidine synthase (EC 6.3.5.3). Genes: purS (AMETH_6881, A0A076N2A8), purL (AMETH_6885, A0A076NA43)
  N(2)-formyl-N(1)-(5-phospho-beta-D-ribosyl)glycinamide + L-glutamine + ATP + H2O = 2-formamido-N(1)-(5-O-phospho-beta-D-ribosyl)acetamidine + L-glutamate + ADP + phosphate + H(+) [RHEA:17129]
Step 1 of 2: phosphoribosylformylglycinamidine synthase (EC 6.3.5.3); glutaminase (EC 3.5.1.2). Genes: purL (AMETH_6882, A0A076MZX6)
  N(2)-formyl-N(1)-(5-phospho-beta-D-ribosyl)glycinamide + L-glutamine + ATP + H2O = 2-formamido-N(1)-(5-O-phospho-beta-D-ribosyl)acetamidine + L-glutamate + ADP + phosphate + H(+) [RHEA:17129]
  L-glutamine + H2O = L-glutamate + NH4(+) [RHEA:15889]
Step 2 of 2: phosphoribosylformylglycinamidine cyclo-ligase (EC 6.3.3.1). Genes: purM (AMETH_6899, A0A076N6P3)
  2-formamido-N(1)-(5-O-phospho-beta-D-ribosyl)acetamidine + ATP = 5-amino-1-(5-phospho-beta-D-ribosyl)imidazole + ADP + phosphate + H(+) [RHEA:23032]

Sub-pathway: 5-amino-1-(5-phospho-D-ribosyl)imidazole-4-carboxylate from 5-amino-1-(5-phospho-D-ribosyl)imidazole (N5-CAIR route)
Step 1 of 2: 5-(carboxyamino)imidazole ribonucleotide synthase (EC 6.3.4.18). Genes: purK (AMETH_0905, A0A076MT67)
  5-amino-1-(5-phospho-beta-D-ribosyl)imidazole + hydrogencarbonate + ATP = 5-carboxyamino-1-(5-phospho-D-ribosyl)imidazole + ADP + phosphate + 2 H(+) [RHEA:19317]
Step 2 of 2: 5-(carboxyamino)imidazole ribonucleotide mutase (EC 5.4.99.18). Genes: purE (AMETH_0906, A0A076MJH1)
  5-carboxyamino-1-(5-phospho-D-ribosyl)imidazole + H(+) = 5-amino-1-(5-phospho-D-ribosyl)imidazole-4-carboxylate [RHEA:13193]

Sub-pathway: 5-amino-1-(5-phospho-D-ribosyl)imidazole-4-carboxamide from 5-amino-1-(5-phospho-D-ribosyl)imidazole-4-carboxylate
Step 1 of 2: phosphoribosylaminoimidazolesuccinocarboxamide synthase (EC 6.3.2.6). Genes: purC (AMETH_6170, A0A076N880)
  5-amino-1-(5-phospho-D-ribosyl)imidazole-4-carboxylate + L-aspartate + ATP = (2S)-2-[5-amino-1-(5-phospho-beta-D-ribosyl)imidazole-4-carboxamido]succinate + ADP + phosphate + 2 H(+) [RHEA:22628]
Step 2 of 2: adenylosuccinate lyase (EC 4.3.2.2). Genes: purB (AMETH_6868, A0A076N7R7)
  N(6)-(1,2-dicarboxyethyl)-AMP = fumarate + AMP [RHEA:16853]
  (2S)-2-[5-amino-1-(5-phospho-beta-D-ribosyl)imidazole-4-carboxamido]succinate = 5-amino-1-(5-phospho-beta-D-ribosyl)imidazole-4-carboxamide + fumarate [RHEA:23920]

Sub-pathway: formate from 10-formyl-5,6,7,8-tetrahydrofolate
Step 1 of 1: formyltetrahydrofolate deformylase (EC 3.5.1.10). Genes: purU (AMETH_0411, A0A076MI04), purU (AMETH_3231, A0A076MR16), purU (AMETH_4492, A0A076MV52), purU (AMETH_2828, A0A076MVV7)
  (6R)-10-formyltetrahydrofolate + H2O = (6S)-5,6,7,8-tetrahydrofolate + formate + H(+) [RHEA:19833]
